MapMan bin: Vesicle trafficking > post-Golgi trafficking > vesicle tethering > TRAPP-III-complex-specific components > component TRAPPC11
Species: Amborella trichopoda
Database: MapMan bin assignment (PLAZA 5.0)
Identifier: 22.3.4.7.2
Parent bin: Vesicle trafficking > post-Golgi trafficking > vesicle tethering > TRAPP-III-complex-specific components

Genes assigned to this bin (1):
- ATR0605G043
